Purine nucleoside salvage in Halobacillus salinus

Class: Purine metabolism. Proteins placed by automatic annotation (unreviewed entries).

Member: purine-nucleoside phosphorylase (EC 2.4.2.1). Genes: E4663_05580 (A0A4Z0H246)
  a purine 2'-deoxy-D-ribonucleoside + phosphate = a purine nucleobase + 2-deoxy-alpha-D-ribose 1-phosphate [RHEA:36431]
